One subsystem of AGORA2 Lactobacillus crispatus FB077 07, a genome-scale metabolic model of Lactobacillus crispatus FB077 07, version 2.01: 7 reactions and 9 genes.
Reactions are grouped by the subsystem they have in other AGORA2 strains.

1. 4-Hydroxy-L-threonine synthase, EC 4.2.3.1
   H2O + O-Phospho-4-hydroxy-L-threonine -> 4-Hydroxy-L-threonine + phosphate  (cytoplasm)
   Genes: WP_005719213.1 or HMPREF9249_RS08190

2. Erythrose 4-phosphate dehydrogenase, EC 1.2.1.72
   D-Erythrose 4-phosphate + H2O + NAD+ <-> 4-Phospho-D-erythronate + 2 H+ + NADH  (cytoplasm)
   Genes: 883092.3.1123.peg

3. Pyridoxamine Kinase, EC 2.7.1.35
   ATP + Pyridoxamine -> ADP + H+ + Pyridoxamine 5-phosphate  (cytoplasm)
   Genes: HMPREF9249_RS07585 or WP_005722309.1 or WP_005719209.1 or HMPREF9249_RS08180

4. Pyridoxamine 5-Phosphate Oxidase, EC 1.4.3.5
   H2O + O2 + Pyridoxamine 5-phosphate -> Hydrogen peroxide + Ammonium + Pyridoxal 5-phosphate  (cytoplasm)
   Genes: E6A57_RS05570

5. Pyridoxal Kinase, EC 2.7.1.35
   ATP + Pyridoxal -> ADP + H+ + Pyridoxal 5-phosphate  (cytoplasm)
   Genes: 883092.3.1514_11.peg

6. Pyridoxine Kinase, EC 2.7.1.35
   ATP + Pyridoxine -> ADP + H+ + Pyridoxine 5-phosphate  (cytoplasm)
   Genes: HMPREF9249_RS07585 or WP_005722309.1 or WP_005719209.1 or HMPREF9249_RS08180

7. pyridoxine 5-phosphate oxidase (anaerboic, EC 1.4.3.5
   NAD+ + Pyridoxine 5-phosphate -> H+ + NADH + Pyridoxal 5-phosphate  (cytoplasm)

Genes: WP_005719213.1, HMPREF9249_RS08190, 883092.3.1123.peg, E6A57_RS05570, HMPREF9249_RS07585, WP_005722309.1, WP_005719209.1, HMPREF9249_RS08180, 883092.3.1514_11.peg

Subsystem: Vitamin B6 metabolism